Ubiquinone and other terpenoid-quinone biosynthesis - Pantoea vagans C9-1
KEGG pathway pva00130
Organism: Pantoea vagans C9-1 (Prokaryotes > Bacteria > Enterobacteria > Pantoea)
Projected from a reference pathway through KEGG orthologs, so not all of it need apply to this organism.
Class: Metabolism > Metabolism of cofactors and vitamins

[Ubiquinone biosynthesis, prokaryotes, chorismate (+ polyprenyl-PP) => ubiquinol (module M00117, complete in this genome)]
(1) Chorismate <=> 4-Hydroxybenzoate. 4-Hydroxybenzoate + Pyruvate <=> Chorismate (R01302, EC 4.1.3.40). Catalysed by chorismate lyase: ubiC (Pvag_3510).
(2) 4-Hydroxybenzoate + all-trans-Polyprenyl diphosphate => 4-Hydroxy-3-polyprenylbenzoate. all-trans-Polyprenyl diphosphate + 4-Hydroxybenzoate <=> 4-Hydroxy-3-polyprenylbenzoate + Diphosphate (R05000, EC 2.5.1.39). Catalysed by 4-hydroxybenzoate polyprenyltransferase: ubiA (Pvag_3511).
(3) 4-Hydroxy-3-polyprenylbenzoate => 2-Polyprenylphenol. 2-Polyprenylphenol + CO2 <=> 4-Hydroxy-3-polyprenylbenzoate (R04985, EC 4.1.1.98). Catalysed by 4-hydroxy-3-polyprenylbenzoate decarboxylase: yigC (Pvag_3439); flavin prenyltransferase: ubiX (Pvag_2122), pad (Pvag_pPag30405).
(4) 2-Polyprenylphenol => 2-Polyprenyl-6-hydroxyphenol. 2-Polyprenylphenol + NADPH + H+ + Oxygen <=> 2-Polyprenyl-6-hydroxyphenol + NADP+ + H2O (R08768, EC 1.14.13.240). Catalysed by 2-polyprenylphenol 6-hydroxylase: visC (Pvag_2530).
(5) 2-Polyprenyl-6-hydroxyphenol => 2-Polyprenyl-6-methoxyphenol. 2-Polyprenyl-6-hydroxyphenol + S-Adenosyl-L-methionine <=> 2-Polyprenyl-6-methoxyphenol + S-Adenosyl-L-homocysteine (R08769, EC 2.1.1.222). Catalysed by 2-polyprenyl-6-hydroxyphenyl methylase / 3-demethylubiquinone-9 3-methyltransferase: ubiG (Pvag_2086).
(6) 2-Polyprenyl-6-methoxyphenol => 2-Methoxy-6-all-trans-polyprenyl-1,4-benzoquinol. 2-Polyprenyl-6-methoxyphenol + Oxygen <=> 2-Methoxy-6-all-trans-polyprenyl-1,4-benzoquinol + H2O (R12658, EC 1.14.13.-). Catalysed by 2-octaprenyl-6-methoxyphenol hydroxylase: ubiH (Pvag_2531).
(7) 2-Methoxy-6-all-trans-polyprenyl-1,4-benzoquinol => 5-Methoxy-2-methyl-3-(all-trans-polyprenyl)benzene-1,4-diol. S-Adenosyl-L-methionine + 2-Methoxy-6-all-trans-polyprenyl-1,4-benzoquinol <=> S-Adenosyl-L-homocysteine + 5-Methoxy-2-methyl-3-(all-trans-polyprenyl)benzene-1,4-diol (R09737, EC 2.1.1.201). Catalysed by demethylmenaquinone methyltransferase / 2-methoxy-6-polyprenyl-1,4-benzoquinol methylase: ubiE (Pvag_3430).
(8) 5-Methoxy-2-methyl-3-(all-trans-polyprenyl)benzene-1,4-diol => 3-Demethylubiquinol. 5-Methoxy-2-methyl-3-(all-trans-polyprenyl)benzene-1,4-diol + Reduced acceptor + Oxygen <=> 3-Demethylubiquinol + Acceptor + H2O (R12067, EC 1.14.99.60). Catalysed by 3-demethoxyubiquinol 3-hydroxylase: yleB (Pvag_0508).
(9) 3-Demethylubiquinol => Ubiquinol. S-Adenosyl-L-methionine + 3-Demethylubiquinol <=> S-Adenosyl-L-homocysteine + Ubiquinol (R12657, EC 2.1.1.64). Catalysed by 2-polyprenyl-6-hydroxyphenyl methylase / 3-demethylubiquinone-9 3-methyltransferase: ubiG.

[Ubiquinone biosynthesis, O2-independent, prokaryotes, chorismate (+ polyprenyl-PP) => ubiquinol (module M00989, complete in this genome)]
(1) Chorismate <=> 4-Hydroxybenzoate. Reaction R01302 (ubiC), as in step 1 of module M00117.
(2) 4-Hydroxybenzoate + all-trans-Polyprenyl diphosphate => 4-Hydroxy-3-polyprenylbenzoate. Reaction R05000 (ubiA), as in step 2 of module M00117.
(3) 4-Hydroxy-3-polyprenylbenzoate => 2-Polyprenylphenol. Reaction R04985 (yigC, ubiX, pad), as in step 3 of module M00117.
(4) 2-Polyprenylphenol => 2-Polyprenyl-6-hydroxyphenol. 2-Polyprenylphenol + Prephenate + Acceptor <=> 2-Polyprenyl-6-hydroxyphenol + Phenylpyruvate + CO2 + Reduced acceptor (R13439, EC 1.97.1.15). Catalysed by 2-(all-trans-polyprenyl)phenol 6-hydroxylase (prephenate) UbiU: yhbU (Pvag_3690); 2-(all-trans-polyprenyl)phenol 6-hydroxylase (prephenate) UbiV: yhbV (Pvag_3689).
(5) 2-Polyprenyl-6-hydroxyphenol => 2-Polyprenyl-6-methoxyphenol. Reaction R08769 (ubiG), as in step 5 of module M00117.
(6) 2-Polyprenyl-6-methoxyphenol => 2-Methoxy-6-all-trans-polyprenyl-1,4-benzoquinol. 2-Polyprenyl-6-methoxyphenol + Prephenate + Acceptor <=> 2-Methoxy-6-all-trans-polyprenyl-1,4-benzoquinol + Phenylpyruvate + CO2 + Reduced acceptor (R13440, EC 1.97.1.15). Catalysed by 2-(all-trans-polyprenyl)phenol 6-hydroxylase (prephenate) UbiU: yhbU; 2-(all-trans-polyprenyl)phenol 6-hydroxylase (prephenate) UbiV: yhbV.
(7) 2-Methoxy-6-all-trans-polyprenyl-1,4-benzoquinol => 5-Methoxy-2-methyl-3-(all-trans-polyprenyl)benzene-1,4-diol. Reaction R09737 (ubiE), as in step 7 of module M00117.
(8) 5-Methoxy-2-methyl-3-(all-trans-polyprenyl)benzene-1,4-diol => 3-Demethylubiquinol. 5-Methoxy-2-methyl-3-(all-trans-polyprenyl)benzene-1,4-diol + Prephenate + Acceptor <=> 3-Demethylubiquinol + Phenylpyruvate + CO2 + Reduced acceptor (R13441, EC 1.97.1.15). Catalysed by 2-(all-trans-polyprenyl)phenol 6-hydroxylase (prephenate) UbiU: yhbU; 2-(all-trans-polyprenyl)phenol 6-hydroxylase (prephenate) UbiV: yhbV.
(9) 3-Demethylubiquinol => Ubiquinol. Reaction R12657 (ubiG), as in step 9 of module M00117.

[Further reactions]
Chorismate <=> Isochorismate (R01717, EC 5.4.4.2). Catalysed by isochorismate synthase: entC (Pvag_3657).
1,4-Dihydroxy-2-naphthoyl-CoA => 1,4-Dihydroxy-2-naphthoate. 1,4-Dihydroxy-2-naphthoyl-CoA + H2O <=> 1,4-Dihydroxy-2-naphthoate + CoA (R07262, EC 3.1.2.28). Catalysed by 1,4-dihydroxy-2-naphthoyl-CoA hydrolase: ybdB (Pvag_3653).
Demethylmenaquinol => Menaquinol. Demethylmenaquinol + S-Adenosyl-L-methionine <=> Menaquinol + S-Adenosyl-L-homocysteine (R09736, EC 2.1.1.163). Catalysed by demethylmenaquinone methyltransferase / 2-methoxy-6-polyprenyl-1,4-benzoquinol methylase: ubiE.
Phylloquinone => Phylloquinol. Phylloquinone + NADH + H+ <=> Phylloquinol + NAD+ (R03816, EC 1.6.5.2). Catalysed by NAD(P)H dehydrogenase (quinone): Pvag_pPag30204; NAD(P)H dehydrogenase (quinone): wrbA (Pvag_0798); NAD(P)H dehydrogenase (quinone): ytfG (Pvag_2593).
Links 2-Polyprenyl-3-methyl-6-methoxy-1,4-benzoquinone and 2-Polyprenyl-3-methyl-5-hydroxy-6-methoxy-1,4-benzoquinone. 2-Polyprenyl-3-methyl-6-methoxy-1,4-benzoquinone + Reduced acceptor + Oxygen <=> 2-Polyprenyl-3-methyl-5-hydroxy-6-methoxy-1,4-benzoquinone + Acceptor + H2O (R08775, EC 1.14.13.-). Catalysed by 3-demethoxyubiquinol 3-hydroxylase: yleB.
Menaquinone => Menaquinol. Menaquinone + H+ + NADH <=> Menaquinol + NAD+ (R02964, EC 1.6.5.2). Catalysed by NAD(P)H dehydrogenase (quinone): Pvag_pPag30204; NAD(P)H dehydrogenase (quinone): wrbA; NAD(P)H dehydrogenase (quinone): ytfG.
2-Polyprenyl-6-methoxyphenol + Oxygen <=> 2-Polyprenyl-6-methoxy-1,4-benzoquinone + H2O (R08773, EC 1.14.13.-). Catalysed by 2-octaprenyl-6-methoxyphenol hydroxylase: ubiH.
2-Polyprenyl-6-methoxy-1,4-benzoquinone + S-Adenosyl-L-methionine <=> 2-Polyprenyl-3-methyl-6-methoxy-1,4-benzoquinone + S-Adenosyl-L-homocysteine (R08774). Catalysed by demethylmenaquinone methyltransferase / 2-methoxy-6-polyprenyl-1,4-benzoquinol methylase: ubiE.

[Other genes on the map]
yhbT (Pvag_3691): Uncharacterized protein yhbT [K24843]

[Modules complete in this genome]
Ubiquinone biosynthesis, prokaryotes, chorismate (+ polyprenyl-PP) => ubiquinol (M00117)
Ubiquinone biosynthesis, O2-independent, prokaryotes, chorismate (+ polyprenyl-PP) => ubiquinol (M00989)
